Carbohydrate metabolism > starch metabolism > degradation > sugar translocation > glucose transporter (GlcT)
Sorghum bicolor, MapMan bin assignment (PLAZA 5.0)

Identifier: 3.2.3.4.2
Parent bin: Carbohydrate metabolism > starch metabolism > degradation > sugar translocation

Genes assigned to this bin (1):
- LOC110433491 (plastidic glucose transporter 4)
